Organism: Pseudogracilibacillus auburnensis. Proteins placed by automatic annotation (unreviewed entries).

Other members. Genes: lspA (DFR56_10340, A0A2V3W497)

Pathway: lipoprotein biosynthesis (signal peptide cleavage) (protein modification) in Pseudogracilibacillus auburnensis.
